# Klebsiella grimontii K1

Carbohydrate-active enzymes of this genome, by CAZy family (locus or protein name [GenBank protein]).
Taxonomy ID: 2058152
Lineage: cellular organisms; Bacteria; Pseudomonadati; Pseudomonadota; Gammaproteobacteria; Enterobacterales; Enterobacteriaceae; Klebsiella
Glycoside Hydrolases (GH) in 89 proteins; GlycosylTransferases (GT) in 50 proteins; Polysaccharide Lyases (PL) in 7 proteins; Carbohydrate Esterases (CE) in 5 proteins; Carbohydrate-Binding Modules (CBM) in 17 proteins

GH1 (9): F0332_011985 [XBN55668.1]; F0332_006945 [XBN54756.1]; F0332_020195 [XBN52096.1]; F0332_008345 (AscB) [XBN55011.1]; F0332_005780 [XBN54548.1]; F0332_005695 [XBN54531.1]; F0332_004750 [XBN54351.1]; F0332_004005 [XBN54214.1]; F0332_018305 [XBN51750.1]
GH2 (1): F0332_012500 [XBN55763.1]
GH3 (4): F0332_008385 (BglX) [XBN55019.1]; F0332_015460 [XBN51216.1]; F0332_010590 [XBN55417.1]; F0332_016460 (NagZ) [XBN51407.1]
GH4 (6): F0332_000110 [XBN53486.1]; F0332_017365 [XBN51570.1]; F0332_000460 [XBN53547.1]; F0332_009250 [XBN55179.1]; F0332_024760 [XBN52943.1]; F0332_015615 [XBN51246.1]
GH5+CBM35 (1): F0332_005690 [XBN56051.1]
GH8 (2): F0332_001155 [XBN53680.1]; F0332_001205 (BcsZ) [XBN53690.1]
GH13 (5): F0332_009900 (AmyA) [XBN55292.1]; F0332_024750 (TreC) [XBN52941.1]; F0332_000940 [XBN53640.1]; F0332_013485 (TreY) [XBN55951.1]; F0332_011735 [XBN55622.1]
GH18 (1): F0332_015825 [XBN51287.1]
GH23 (7): F0332_010560 (EmtA) [XBN55411.1]; F0332_020435 [XBN52140.1]; F0332_003700 (MltC) [XBN56034.1]; F0332_023660 (SltY) [XBN52744.1]; F0332_006640 (MltF) [XBN54697.1]; F0332_018985 [XBN51872.1]; F0332_025765 [XBN53135.1]
GH23+CBM50+CBM50 (1): F0332_022425 (MltD) [XBN52516.1]
GH24 (2): F0332_020515 [XBN52156.1]; F0332_001265 [XBN53702.1]
GH28 (3): F0332_006925 [XBN54752.1]; F0332_021845 [XBN52410.1]; F0332_020360 [XBN52126.1]
GH31 (2): F0332_018280 [XBN51745.1]; F0332_000410 (YicI) [XBN53538.1]
GH32 (2): F0332_004685 [XBN54340.1]; F0332_020170 [XBN52092.1]
GH33 (1): F0332_012690 [XBN55798.1]
GH36 (1): F0332_027110 [XBN53368.1]
GH37 (2): F0332_001275 [XBN53704.1]; F0332_010575 [XBN55414.1]
GH38 (1): F0332_027005 [XBN53347.1]
GH39 (1): F0332_008840 [XBN55103.1]
GH42 (2): F0332_024955 [XBN52981.1]; F0332_021155 [XBN52279.1]
GH43 (1): F0332_022990 [XBN52616.1]
GH43+CBM91 (3): F0332_003190 [XBN54061.1]; F0332_015045 [XBN51142.1]; F0332_027205 [XBN53386.1]
GH53 (1): F0332_021160 [XBN52280.1]
GH54 (2): F0332_020385 [XBN52130.1]; F0332_015890 [XBN51299.1]
GH77 (1): F0332_001795 (MalQ) [XBN53803.1]
GH78 (1): F0332_014005 [XBN50944.1]
GH88 (3): F0332_027180 [XBN53381.1]; F0332_003525 [XBN54123.1]; F0332_017475 [XBN51592.1]
GH91 (1): F0332_027080 [XBN53362.1]
GH102 (1): F0332_005100 (MltA) [XBN54418.1]
GH103 (1): F0332_005860 (MltB) [XBN54564.1]
GH104 (1): F0332_016020 [XBN51323.1]
GH105 (2): F0332_006915 [XBN54751.1]; F0332_010065 [XBN55319.1]
GH108 (1): F0332_014815 [XBN51098.1]
GH127 (2): F0332_007550 [XBN54861.1]; F0332_000870 [XBN53627.1]
GH154 (1): F0332_003515 [XBN54121.1]
GH186 (2): F0332_016680 (MdoG) [XBN51449.1]; F0332_014315 [XBN51003.1]
GHnc (5): F0332_000945 [XBN53641.1]; F0332_009490 [XBN55221.1]; F0332_015170 [XBN51163.1]; F0332_015315 [XBN51189.1]; F0332_016510 (YceG) [XBN51417.1]
GT2 (12): F0332_000680 [XBN53590.1]; F0332_008860 [XBN55107.1]; F0332_008935 [XBN55121.1]; F0332_001135 (BcsA) [XBN53677.1]; F0332_001195 (BcsA) [XBN53688.1]; F0332_000755 [XBN53605.1]; F0332_016675 (MdoH) [XBN51448.1]; F0332_000690 [XBN53592.1]; F0332_009825 [XBN55278.1]; F0332_008945 [XBN55123.1]; F0332_001495 (ArnC) [XBN53744.1]; F0332_022275 [XBN52488.1]
GT4 (9): F0332_000695 [XBN53593.1]; F0332_022285 [XBN52490.1]; F0332_008845 [XBN55104.1]; F0332_008835 [XBN55102.1]; F0332_008940 [XBN55122.1]; F0332_008850 [XBN55105.1]; F0332_022280 [XBN52489.1]; F0332_000700 [XBN53594.1]; F0332_017555 [XBN51606.1]
GT4+GT2 (1): F0332_025445 [XBN53072.1]
GT5 (1): F0332_001755 (GlgA) [XBN53795.1]
GT9 (5): F0332_000715 [XBN53597.1]; F0332_016145 [XBN56154.1]; F0332_000735 (RfaF) [XBN53601.1]; F0332_000730 (RfaC) [XBN53600.1]; F0332_000705 (RfaQ) [XBN53595.1]
GT19 (1): F0332_022575 (LpxB) [XBN52538.1]
GT20 (1): F0332_010045 (OtsA) [XBN55315.1]
GT25 (1): F0332_008870 [XBN55109.1]
GT26 (1): F0332_026560 (WecG) [XBN53267.1]
GT28 (1): F0332_023090 (MurG) [XBN52636.1]
GT30 (1): F0332_000685 (WaaA) [XBN53591.1]
GT35 (2): F0332_001790 (MalP) [XBN53802.1]; F0332_001760 (GlgP) [XBN53796.1]
GT51 (4): F0332_001830 (MrcA) [XBN53810.1]; F0332_002610 (MtgA) [XBN53953.1]; F0332_006795 (PbpC) [XBN54727.1]; F0332_022730 (MrcB) [XBN52568.1]
GT56 (1): F0332_026570 [XBN53269.1]
GT73 (1): F0332_000725 [XBN53599.1]
GT83 (1): F0332_001510 (ArnT) [XBN53747.1]
GT111+GT8 (1): F0332_008925 [XBN55119.1]
GT119 (2): F0332_023095 (FtsW) [XBN52637.1]; F0332_019510 (MrdB) [XBN51967.1]
GT120 (1): F0332_026565 (WzyE) [XBN53268.1]
GT121 (1): F0332_000720 [XBN53598.1]
PL2 (1): F0332_017010 [XBN51510.1]
PL9 (1): F0332_027490 [XBN53437.1]
PL17 (1): F0332_010420 [XBN55389.1]
PL22 (2): F0332_004660 [XBN54335.1]; F0332_004695 [XBN54342.1]
PL38 (2): F0332_010450 [XBN56101.1]; F0332_010425 [XBN55390.1]
CE4 (1): F0332_017070 (PuuE) [XBN51520.1]
CE8 (2): F0332_014170 [XBN50974.1]; F0332_018605 [XBN51806.1]
CE9 (1): F0332_019350 (NagA) [XBN51942.1]
CE11 (1): F0332_023060 (LpxC) [XBN52630.1]
CBM13 (1): F0332_024070 (fragment) [XBN56220.1]
CBM34+GH13 (1): F0332_021605 (MalZ) [XBN52367.1]
CBM41+CBM48+GH13 (1): F0332_022745 (PulA) [XBN52571.1]
CBM48+GH13 (4): F0332_001740 (GlgB) [XBN53792.1]; F0332_013490 (TreZ) [XBN55952.1]; F0332_001745 (GlgX) [XBN53793.1]; F0332_013480 (GlgX) [XBN55950.1]
CBM50 (4): F0332_005425 (NlpD) [XBN54481.1]; F0332_010155 (MepM) [XBN55337.1]; F0332_004130 (ActS) [XBN54237.1]; F0332_013405 (LysM) [XBN55938.1]